Adenosylcobalamin biosynthesis in Microbulbifer donghaiensis

Class: Cofactor biosynthesis. Proteins placed by automatic annotation (unreviewed entries).

Sub-pathway: adenosylcobalamin from cob(II)yrinate a,c-diamide
Step 2 of 7: corrinoid adenosyltransferase (EC 2.5.1.17). Genes: SAMN04487965_1546 (A0A1M4ZH76)
  2 cob(II)alamin + reduced [electron-transfer flavoprotein] + 2 ATP = 2 adenosylcob(III)alamin + 2 triphosphate + oxidized [electron-transfer flavoprotein] + 3 H(+) [RHEA:28671]
  2 cob(II)yrinate a,c diamide + reduced [electron-transfer flavoprotein] + 2 ATP = 2 adenosylcob(III)yrinate a,c-diamide + 2 triphosphate + oxidized [electron-transfer flavoprotein] + 3 H(+) [RHEA:11528]

Sub-pathway: precorrin-2 from uroporphyrinogen III
Step 1 of 1: uroporphyrinogen-III C-methyltransferase (EC 2.1.1.107); precorrin-2 dehydrogenase (EC 1.3.1.76); sirohydrochlorin ferrochelatase (EC 4.99.1.4). Genes: cysG (SAMN04487965_0290, A0A1M4V053)
  uroporphyrinogen III + 2 S-adenosyl-L-methionine = precorrin-2 + 2 S-adenosyl-L-homocysteine + H(+) [RHEA:32459]
  precorrin-2 + NAD(+) = sirohydrochlorin + NADH + 2 H(+) [RHEA:15613]
  siroheme + 2 H(+) = sirohydrochlorin + Fe(2+) [RHEA:24360]
